Ribosome 50S subunit in Glaciihabitans INWT7

Genome GCF_014217685.1 (Actinomycetota); 31 of 33 orthologous groups present.

- RplA, Ribosomal protein L1 (COG0081): F1C58_RS01685 (WP_185202313.1, 229 aa)
- RplB, Ribosomal protein L2 (COG0090): F1C58_RS14255 (WP_185201713.1, 279 aa)
- RplC, Ribosomal protein L3 (COG0087): F1C58_RS14270 (WP_185201716.1, 216 aa)
- RplD, Ribosomal protein L4 (COG0088): F1C58_RS14265 (WP_185201715.1, 243 aa)
- RplE, Ribosomal protein L5 (COG0094): F1C58_RS14210 (WP_185201706.1, 196 aa)
- RplF, Ribosomal protein L6P/L9E (COG0097): F1C58_RS14200 (WP_185201704.1, 178 aa)
- RplI, Ribosomal protein L9 (COG0359): F1C58_RS16005 (WP_185202018.1, 150 aa)
- RplJ, Ribosomal protein L10 (COG0244): F1C58_RS01765 (WP_185202324.1, 171 aa)
- RplK, Ribosomal protein L11 (COG0080): F1C58_RS01680 (WP_185202312.1, 143 aa)
- RplL, Ribosomal protein L7/L12 (COG0222): F1C58_RS01770 (WP_185202325.1, 127 aa)
- RplM, Ribosomal protein L13 (COG0102): F1C58_RS14115 (WP_185201693.1, 148 aa)
- RplN, Ribosomal protein L14 (COG0093): F1C58_RS14220 (WP_185201707.1, 122 aa)
- RplO, Ribosomal protein L15 (COG0200): F1C58_RS14180 (WP_185201703.1, 202 aa)
- RplP, Ribosomal protein L16/L10AE (COG0197): F1C58_RS14235 (WP_147783470.1, 139 aa)
- RplQ, Ribosomal protein L17 (COG0203): F1C58_RS14135 (WP_185201696.1, 182 aa)
- RplR, Ribosomal protein L18 (COG0256): F1C58_RS14195 (WP_185204174.1, 123 aa)
- RplS, Ribosomal protein L19 (COG0335): F1C58_RS11070 (WP_185201164.1, 116 aa)
- RplT, Ribosomal protein L20 (COG0292): F1C58_RS13005 (WP_185201498.1, 128 aa)
- RplU, Ribosomal protein L21 (COG0261): F1C58_RS09720 (WP_185200925.1, 102 aa)
- RplV, Ribosomal protein L22 (COG0091): F1C58_RS14245 (WP_185201711.1, 137 aa)
- RplW, Ribosomal protein L23 (COG0089): F1C58_RS14260 (WP_185201714.1, 100 aa)
- RplY, Ribosomal protein L25 (general stress protein Ctc) (COG1825): F1C58_RS12515 (WP_185201419.1, 211 aa)
- RpmA, Ribosomal protein L27 (COG0211): F1C58_RS09715 (WP_185200924.1, 84 aa)
- RpmB, Ribosomal protein L28 (COG0227): F1C58_RS15910 (WP_185202000.1, 78 aa)
- RpmC, Ribosomal protein L29 (COG0255): F1C58_RS14230 (WP_185201709.1, 107 aa)
- RpmD, Ribosomal protein L30/L7E (COG1841): F1C58_RS14185 (WP_097060176.1, 61 aa)
- RpmE, Ribosomal protein L31 (COG0254): F1C58_RS07740 (WP_185203826.1, 82 aa)
- RpmF, Ribosomal protein L32 (COG0333): F1C58_RS11235 (WP_185201195.1, 67 aa)
- RpmG, Ribosomal protein L33 (COG0267): F1C58_RS15905 (WP_185201999.1, 55 aa)
- RpmI, Ribosomal protein L35 (COG0291): F1C58_RS13010 (WP_185201499.1, 64 aa)
- RpmJ, Ribosomal protein L36 (COG0257): F1C58_RS04030 (WP_185202793.1, 40 aa), F1C58_RS14155 (WP_185201699.1, 38 aa)
Not found in this genome: RplX (COG0198), RpmH (COG0230)
